# Glycosphingolipid biosynthesis - globo and isoglobo series - Primulina eburnea
KEGG pathway pebu00603
Organism: Primulina eburnea (Eukaryotes > Plants > Eudicots > African violet family)
Derived from the reference map by orthology, which does not show that the pathway is active here.
Class: Metabolism > Glycan biosynthesis and metabolism

Reactions
- Lactosylceramide => Globotriaosylceramide. UDP-D-galactose + Lactosylceramide <=> UDP + Globotriaosylceramide (R05960, EC 2.4.1.228). Catalysed by lactosylceramide 4-alpha-galactosyltransferase: 140818122, 140826210, 140831633, 140836783.
- Globotriaosylceramide => Lactosylceramide. H2O + Globotriaosylceramide <=> D-Galactose + Lactosylceramide (R05961, EC 3.2.1.22). Catalysed by alpha-galactosidase: 140807126, 140816457, 140819302, 140819303.
- Globoside => Globotriaosylceramide. H2O + Globoside <=> N-Acetyl-D-galactosamine + Globotriaosylceramide (R05963, EC 3.2.1.52). Catalysed by hexosaminidase: 140804912, 140810067, 140821231, 140824285.
- Globoside => IV4-alpha-Gal-Gb4Cer. UDP-D-galactose + Globoside <=> UDP + IV4-alpha-Gal-Gb4Cer (R11376, EC 2.4.1.228). Catalysed by lactosylceramide 4-alpha-galactosyltransferase: 140818122, 140826210, 140831633, 140836783.
- NORint => NOR2 antigen. UDP-D-galactose + NORint <=> UDP + NOR2 antigen (R11377, EC 2.4.1.228). Catalysed by lactosylceramide 4-alpha-galactosyltransferase: 140818122, 140826210, 140831633, 140836783.
